Organism: Haloferax marisrubri. Proteins placed by automatic annotation (unreviewed entries).

Sub-pathway: GMP from XMP (L-Gln route)
Step 1 of 1: GMP synthase (glutamine-hydrolyzing) (EC 6.3.5.2). Genes: guaAA (AUR65_017960, A0A2P4NKM5), guaAB (AUR65_005830, A0A2P4NTV8)
  XMP + L-glutamine + ATP + H2O = GMP + L-glutamate + AMP + diphosphate + 2 H(+) [RHEA:11680]

Pathway: GMP biosynthesis (purine metabolism) in Haloferax marisrubri.
